L-valine degradation in Inquilinus limosus

Class: Amino-acid degradation. Proteins placed by automatic annotation (unreviewed entries).

Member: 3-hydroxyisobutyrate dehydrogenase (EC 1.1.1.31). Genes: BWR60_11550 (A0A211ZPG3)
  3-hydroxy-2-methylpropanoate + NAD(+) = 2-methyl-3-oxopropanoate + NADH + H(+) [RHEA:17681]
